Pathway: Protein export - Caenorhabditis briggsae (nematode)
KEGG pathway cbr03060
Organism: Caenorhabditis briggsae (nematode) (Eukaryotes > Animals > other Ecdysozoa > Nematodes)
Projected from a reference pathway through KEGG orthologs, so not all of it need apply to this organism.
Class: Genetic Information Processing > Folding, sorting and degradation

Genes
- CBG_20396: Protein CBG20396 [K03217]
- CBG_16436: Protein CBG16436 [K03106; EC 3.6.5.4]
- CBG_21508: Protein CBG21508 [K10956]
- CBG_16816: Protein CBG16816 [K09481]
- Cbr-emo-1 (CBG_09730): Protein CBR-EMO-1 [K07342]
- CBG_27068: Protein CBG27068 [K07342]
- CBG_03222: Protein CBG03222 [K12275]
- Cbr-dnj-29 (CBG_18828): Protein CBR-DNJ-29 [K09540]
- Cbr-hsp-4 (CBG_13144): Protein CBR-HSP-4 [K09490; EC 5.6.1.10]
- Cbr-hsp-3 (CBG_14829): Protein CBR-HSP-3 [K09490; EC 5.6.1.10]
- CBG_06800: Protein CBG06800 [K03109]
- CBG_19592: Protein CBG19592 [K03108]
- CBG_23435: Protein CBG23435 [K03107]
- CBG_22282: Protein CBG22282 [K03105]
- CBG_13942: Protein CBG13942 [K13431]
- CBG_09492: Protein CBG09492 [K12272]
- Cbr-asna-1 (CBG_00595): Protein CBR-ASNA-1 [K01551; EC 7.3.2.7, 7.3.-.-]
- CBG_18187: Protein CBG18187 [K23387]
- Cbr-sgt-1 (CBG_02270): Protein CBR-SGT-1 [K16365]
- CBG_12511: Protein CBG12511 [K27164]
- CBG_05330: Protein CBG05330 [K12946; EC 3.4.-.-]
- CBG_12804: Protein CBG12804 [K12946; EC 3.4.-.-]
- Cbr-hpo-21 (CBG_15767): Protein CBR-HPO-21 [K12947; EC 3.4.-.-]
- CBG_22979: Protein CBG22979 [K12948; EC 3.4.-.-]
- CBG_04194: Protein CBG04194 [K13280; EC 3.4.21.89]
- Cbr-immp-1 (CBG_13223): Protein CBR-IMMP-1 [K09647; EC 3.4.21.-]
